Organism: Halopolyspora algeriensis. Proteins placed by automatic annotation (unreviewed entries).

Sub-pathway: protein N(6)-(lipoyl)lysine from octanoyl-[acyl-carrier-protein]
Step 1 of 2: lipoyl(octanoyl) transferase (EC 2.3.1.181). Genes: lipB (DFQ14_105230, A0A368VSH3)
  octanoyl-[ACP] + L-lysyl-[protein] = N(6)-octanoyl-L-lysyl-[protein] + holo-[ACP] + H(+) [RHEA:17665]
Step 2 of 2: lipoyl synthase (EC 2.8.1.8). Genes: lipA (DFQ14_105233, A0A368VR46)
  [[Fe-S] cluster scaffold protein carrying a second [4Fe-4S](2+) cluster] + N(6)-octanoyl-L-lysyl-[protein] + 2 oxidized [2Fe-2S]-[ferredoxin] + 2 S-adenosyl-L-methionine + 4 H(+) = [[Fe-S] cluster scaffold protein] + N(6)-[(R)-dihydrolipoyl]-L-lysyl-[protein] + 4 Fe(3+) + 2 hydrogen sulfide + 2 5'-deoxyadenosine + 2 L-methionine + 2 reduced [2Fe-2S]-[ferredoxin] [RHEA:16585]

Pathway: protein lipoylation via endogenous pathway (protein modification) in Halopolyspora algeriensis.
